EMBL GEMs Defluviitalea phaphyphila Alg1: Glycine, serine, alanine, and threonine metabolism
Organism: Defluviitalea phaphyphila Alg1
3 reactions and 2 genes.
The model file names no subsystems; reactions are grouped by the subsystem or pathway that their identifiers have in BiGG, VMH, KEGG or MetaCyc, so a group may be only a fragment of its pathway.

1. HSDx, EC 1.1.1.3
   L-Homoserine + NAD+ ⇌ L-Aspartate 4-semialdehyde + H+ + NADH  (cytosol)
   Genes: WP_058486295.1

2. L-allo-Threonine Aldolase, EC 4.1.2.5
   L-Allo-threonine → Acetaldehyde + Glycine  (cytosol)
   Genes: WP_058486143.1

3. Threonine aldolase, EC 4.1.2.5
   L-Threonine → Acetaldehyde + Glycine  (cytosol)
   Genes: WP_058486143.1

Genes: WP_058486295.1, WP_058486143.1